MapMan bin: Photosynthesis > photophosphorylation > photosystem II > assembly and maintenance > HCF136 protein
Species: Galdieria sulphuraria
Database: MapMan bin assignment (Mercator4 X4, Ensembl Plants 39)
Identifier: 1.1.1.3.5
Parent bin: Photosynthesis > photophosphorylation > photosystem II > assembly and maintenance

Genes assigned to this bin (1):
- Gasu_50420 (photosystem II stability/assembly factor HCF136)
